Organism: Flavobacterium xinjiangense. Proteins placed by automatic annotation (unreviewed entries).

Sub-pathway: D-alanine from L-alanine
Step 1 of 1: alanine racemase (EC 5.1.1.1). Genes: SAMN05216269_102116 (A0A1M7FCY9)
  L-alanine = D-alanine [RHEA:20249]

Pathway: D-alanine biosynthesis (amino-acid biosynthesis) in Flavobacterium xinjiangense.
